# Oxidative phosphorylation - Fructilactobacillus sanfranciscensis
KEGG pathway lsn00190
Organism: Fructilactobacillus sanfranciscensis (Prokaryotes > Bacteria > Bacilli > Fructilactobacillus)
Projected from a reference pathway through KEGG orthologs, so not all of it need apply to this organism.
Class: Metabolism > Energy metabolism

Genes
* LSA_07080: hypothetical protein [K03885; EC 1.6.5.9]
* cydA (LSA_07070): Cytochrome d ubiquinol oxidase subunit 1 [K00425; EC 7.1.1.7]
* LSA_07060: hypothetical protein [K00426; EC 7.1.1.7]
* atpA (LSA_09420): ATP synthase subunit alpha [K02111; EC 7.1.2.2, 7.2.2.1]
* atpD (LSA_09400): ATP synthase subunit beta [K02112; EC 7.1.2.2, 7.2.2.1]
* atpG (LSA_09410): ATP synthase gamma chain [K02115]
* atpH (LSA_09430): ATP synthase subunit delta [K02113]
* atpC (LSA_09390): ATP synthase epsilon chain [K02114]
* atpB (LSA_09460): ATP synthase subunit a [K02108]
* atpF (LSA_09440): ATP synthase subunit b [K02109]
* atpE (LSA_09450): ATP synthase subunit c [K02110]
* ppaC (LSA_07370): putative manganese-dependent inorganic pyrophosphatase [K15986; EC 3.6.1.1]

Modules complete in this genome
* F-type ATPase, prokaryotes and chloroplasts (M00157)
